Organism: Carica papaya
Source: MapMan bin assignment (PLAZA 5.0)

Synthase complex (26):
Cpa.g.c27319, Cpa.g.c29394.1, Cpa.g.sc115.8, Cpa.g.sc124.54, Cpa.g.sc151.55, Cpa.g.sc155.22, Cpa.g.sc165.53, Cpa.g.sc169.47, Cpa.g.sc17.23, Cpa.g.sc21.164, Cpa.g.sc231.9, Cpa.g.sc36.192, Cpa.g.sc36.82, Cpa.g.sc39.81, Cpa.g.sc42.130, Cpa.g.sc46.179, Cpa.g.sc49.102, Cpa.g.sc49.34, Cpa.g.sc49.66, Cpa.g.sc55.112, Cpa.g.sc55.139, Cpa.g.sc64.114, Cpa.g.sc7.99, Cpa.g.sc72.37, Cpa.g.sc88.37,
Cpa.g.sc92.50

Network assembly (13):
Cpa.g.c34724, Cpa.g.sc151.44, Cpa.g.sc14.205, Cpa.g.sc38.32, Cpa.g.sc97.52, Cpa.g.sc37.202, Cpa.g.sc50.122, Cpa.g.sc4.225, Cpa.g.sc4.224, Cpa.g.sc197.16, Cpa.g.sc14.204, Cpa.g.sc120.11, Cpa.g.sc9.104

Modification (5):
Cpa.g.c27379.2, Cpa.g.sc2.231, Cpa.g.sc21.97, Cpa.g.sc151.20, Cpa.g.sc183.4

MapMan bin: Cell wall organisation > cellulose
Identifier: 21.1
Parent bin: Cell wall organisation
Child terms with annotated genes: Cell wall organisation > cellulose > cellulose synthase complex (CSC) (26); Cell wall organisation > cellulose > cellulose-hemicellulose network assembly (13); Cell wall organisation > cellulose > cellulose modification (5)
